Pathway: Dilated cardiomyopathy - Macaca fascicularis (crab-eating macaque)
KEGG pathway mcf05414
Organism: Macaca fascicularis (crab-eating macaque) (Eukaryotes > Animals > Mammals > Primates)
Genes are placed on KEGG's reference pathway by orthology. The organism may not use every step.
Class: Human Diseases > Cardiovascular disease

Dilated cardiomyopathy (DCM) is a heart muscle disease characterised by dilation and impaired contraction of the left or both ventricles that results in progressive heart failure and sudden cardiac death from ventricular arrhythmia. Genetically inherited forms of DCM ("familial" DCM) have been identified in 25-35% of patients presenting with this disease, and the inherited gene defects are an important cause of "familial" DCM. The pathophysiology may be separated into two categories: defects in force generation and defects in force transmission. In cases where an underlying pathology cannot be identified, the patient is diagnosed with an "idiopathic" DCM. Current hypotheses regarding causes of "idiopathic" DCM focus on myocarditis induced by enterovirus and subsequent autoimmune myocardium impairments. Antibodies to the beta1-adrenergic receptor (beta1AR), which are detected in a substantial number of patients with "idiopathic" DCM, may increase the concentration of intracellular cAMP and intracellular Ca2+, a condition often leading to a transient hyper-performance of the heart followed by depressed heart function and heart failure.

[Interactions and regulation (reference wiring, genes placed by orthology)]
* LAMA2/LAMA1 binds DAG1.
* DAG1 binds DAG1.
* DAG1 binds DMD and the complex of SGCD + SGCG/SGCZ + SGCB + SGCA/SGCE.
* DMD binds ACTG1 group (ACTG1, ACTB, 102118153 [ACTB_G1], 102120642 [ACTB_G1], 102145994 [ACTB_G1]).
* 102118733 [IGH] group (102118733 [IGH], 102122532 [IGH], 102124047 [IGH], 102124737 [IGH], 102125506 [IGH], 102127638 [IGH], 102128954 [IGH], 102129333 [IGH], 102132406 [IGH], 102135686 [IGH], 102136084 [IGH], 102136483 [IGH], 102136874 [IGH], 102137633 [IGH], 102139130 [IGH], 102140263 [IGH], 102141453 [IGH], 107128638 [IGH], 107130290 [IGH], 123574606 [IGH], 135971582 [IGH]) activates ADRB1.
* ADRB1 activates GNAS/107126444 [GNAS].
* GNAS/107126444 [GNAS] activates ADCY1 group (ADCY1, ADCY2, ADCY3, ADCY4, ADCY5, ADCY6, ADCY7, ADCY8, ADCY9).
* ADCY1 group activates 3',5'-Cyclic AMP.
* 3',5'-Cyclic AMP activates PRKACB/PRKACG/PRKACA.
* PRKACB/PRKACG/PRKACA activates CACNA1C group (CACNA1C, CACNA1D, CACNA1F, CACNA1S, CACNB1, CACNB2, CACNB3, CACNB4, CACNA2D1, CACNA2D2, CACNA2D3, CACNA2D4, CACNG1, CACNG2, CACNG3, CACNG4, CACNG5, CACNG6, CACNG7, CACNG8) and RYR2 by phosphorylation.
* PRKACB/PRKACG/PRKACA inhibits PLN by phosphorylation.
* PLN inhibits ATP2A1/ATP2A2/ATP2A3.
* The complex of ITGA1 group (ITGA1, ITGA2, ITGA2B, ITGA3, ITGA4, ITGA5, ITGA6, ITGA7, ITGA8, ITGA9, ITGA10, ITGA11, ITGAV) + ITGB1 group (ITGB1, ITGB3, ITGB4, ITGB5, ITGB6, ITGB7, ITGB8) binds ACTG1 group.
* SSPN binds the complex of SGCD + SGCG/SGCZ + SGCB + SGCA/SGCE.
* CAV3 binds NOS1.
* NOS1 binds the complex of SNTA1/SNTB2/SNTB1 + DTNA + DMD.
* TNNC1 binds TNNI3 and TNNT2.
* TNNT2 binds TNNI3 and TPM1 group (TPM1, TPM2, TPM3, TPM4, 102143897 [TPM3], 102146399 [TPM3], 102119621 [TPM4], 102140314 [TPM4]).
* TNNI3 binds ACTC1.
* ACTC1 binds TPM1 group and MYH6/102118628 [MYH6_7].
* MYH6/102118628 [MYH6_7] binds MYL3 and MYL2.
* MYBPC3 binds MYH6/102118628 [MYH6_7].

[Genes]
* TNF (102139631): tumor necrosis factor [K03156]
* ADRB1 (107126443): beta-1 adrenergic receptor [K04141]
* PRKACB (101926461): cAMP-dependent protein kinase catalytic subunit beta isoform X3 [K04345; EC 2.7.11.11]
* PRKACG (102117414): cAMP-dependent protein kinase catalytic subunit gamma [K04345; EC 2.7.11.11]
* PRKACA (102142443): cAMP-dependent protein kinase catalytic subunit alpha [K04345; EC 2.7.11.11]
* GNAS (102145630): guanine nucleotide-binding protein G(s) subunit alpha isoform X15 [K04632]
* 107126444: neuroendocrine secretory protein 55 [K04632]
* CACNA1C (101865175): voltage-dependent L-type calcium channel subunit alpha-1C isoform X4 [K04850]
* CACNA1D (102138213): voltage-dependent L-type calcium channel subunit alpha-1D isoform X10 [K04851]
* CACNA1F (102119841): voltage-dependent L-type calcium channel subunit alpha-1F isoform X1 [K04853]
* CACNA1S (102131553): voltage-dependent L-type calcium channel subunit alpha-1S isoform X1 [K04857]
* CACNA2D1 (102131750): voltage-dependent calcium channel subunit alpha-2/delta-1 isoform X1 [K04858]
* CACNA2D2 (102115452): voltage-dependent calcium channel subunit alpha-2/delta-2 isoform X8 [K04859]
* CACNA2D3 (102143606): voltage-dependent calcium channel subunit alpha-2/delta-3 isoform X1 [K04860]
* CACNA2D4 (102131855): voltage-dependent calcium channel subunit alpha-2/delta-4 isoform X1 [K04861]
* CACNB1 (102131958): voltage-dependent L-type calcium channel subunit beta-1 isoform X1 [K04862]
* CACNB2 (102130815): voltage-dependent L-type calcium channel subunit beta-2 isoform X1 [K04863]
* CACNB3 (102117465): voltage-dependent L-type calcium channel subunit beta-3 isoform X1 [K04864]
* CACNB4 (102116137): voltage-dependent L-type calcium channel subunit beta-4 isoform X1 [K04865]
* CACNG1 (102138932): voltage-dependent calcium channel gamma-1 subunit [K04866]
* CACNG2 (102145250): voltage-dependent calcium channel gamma-2 subunit isoform X1 [K04867]
* CACNG3 (101926678): voltage-dependent calcium channel gamma-3 subunit isoform X1 [K04868]
* CACNG4 (102137812): voltage-dependent calcium channel gamma-4 subunit isoform X1 [K04869]
* CACNG5 (102136554): voltage-dependent calcium channel gamma-5 subunit [K04870]
* CACNG6 (107128294): voltage-dependent calcium channel gamma-6 subunit isoform X1 [K04871]
* CACNG7 (102120965): voltage-dependent calcium channel gamma-7 subunit isoform X1 [K04872]
* CACNG8 (102118703): voltage-dependent calcium channel gamma-8 subunit [K04873]
* RYR2 (102132307): ryanodine receptor 2 isoform X5 [K04962]
* IGF1 (102128018): insulin-like growth factor 1 isoform X3 [K05459]
* LAMA2 (102145776): laminin subunit alpha-2 isoform X1 [K05637]
* LAMA1 (102146003): laminin subunit alpha-1 isoform X2 [K05637]
* ACTG1 (101925802): actin, cytoplasmic 2 [K05692]
* 102118153: actin beta/gamma 1 [K05692]
* 102120642: actin, cytoskeletal 4-like [K05692]
* ACTB (102139853): actin, cytoplasmic 1 [K05692]
* 102145994: actin beta/gamma 1 [K05692]
* ITGB1 (102144610): integrin beta-1 isoform X3 [K05719]
* SLC8A1 (102120906): sodium/calcium exchanger 1 isoform X12 [K05849]
* SLC8A2 (102124700): sodium/calcium exchanger 2 isoform X1 [K05849]
* SLC8A3 (102141225): sodium/calcium exchanger 3 isoform X1 [K05849]
* PLN (102130076): cardiac phospholamban [K05852]
* ATP2A1 (101867165): sarcoplasmic/endoplasmic reticulum calcium ATPase 1 isoform X1 [K05853; EC 7.2.2.10]
* ATP2A2 (101867359): sarcoplasmic/endoplasmic reticulum calcium ATPase 2 isoform X2 [K05853; EC 7.2.2.10]
* ATP2A3 (102114913): sarcoplasmic/endoplasmic reticulum calcium ATPase 3 isoform X1 [K05853; EC 7.2.2.10]
* TNNC1 (102120840): troponin C, slow skeletal and cardiac muscles [K05865]
* DAG1 (102146250): dystroglycan 1 isoform X1 [K06265]
* ITGA2B (102119413): integrin alpha-IIb isoform X4 [K06476]
* ITGA1 (102132675): integrin alpha-1 [K06480]
* ITGA2 (102133302): integrin alpha-2 isoform X1 [K06481]
* ITGA3 (102123329): integrin alpha-3 isoform X1 [K06482]
* ITGA4 (102128433): integrin alpha-4 isoform X1 [K06483]
* ITGA5 (102114969): integrin alpha-5 [K06484]
* ITGA6 (101925271): integrin alpha-6 isoform X3 [K06485]
* ITGAV (102116249): integrin alpha-V isoform X1 [K06487]
* ITGB3 (102117791): integrin beta-3 isoform X1 [K06493]
* ITGB4 (102132595): integrin beta-4 isoform X10 [K06525]
* ITGA7 (102130741): integrin alpha-7 isoform X1 [K06583]
* ITGA8 (102115695): integrin alpha-8 isoform X1 [K06584]
* ITGA9 (102140731): integrin alpha-9 isoform X1 [K06585]
* ITGA10 (102143042): integrin alpha-10 isoform X1 [K06586]
* ITGA11 (102124633): integrin alpha-11 [K06587]
* ITGB5 (102123619): integrin beta-5 [K06588]
* ITGB6 (102122296): integrin beta-6 isoform X1 [K06589]
* ITGB7 (102137082): integrin beta-7 isoform X3 [K06590]
* ITGB8 (102116742): integrin beta-8 isoform X1 [K06591]
* 102118733: putative V-set and immunoglobulin domain-containing-like protein IGHV4OR15-8 [K06856]
* 102122532: immunoglobulin heavy variable 4-4 [K06856]
* 102124047: uncharacterized protein LOC102124047 [K06856]
* 102124737: putative V-set and immunoglobulin domain-containing-like protein IGHV4OR15-8 [K06856]
* 102125506: putative V-set and immunoglobulin domain-containing-like protein IGHV4OR15-8 [K06856]
* 102127638: putative V-set and immunoglobulin domain-containing-like protein IGHV4OR15-8 [K06856]
* 102128954: putative V-set and immunoglobulin domain-containing-like protein IGHV4OR15-8 [K06856]
* 102129333: putative V-set and immunoglobulin domain-containing-like protein IGHV4OR15-8 [K06856]
* 102132406: putative V-set and immunoglobulin domain-containing-like protein IGHV4OR15-8 [K06856]
* 102135686: putative V-set and immunoglobulin domain-containing-like protein IGHV4OR15-8 [K06856]
* 102136084: uncharacterized LOC102136084 [K06856]
* 102136483: uncharacterized LOC102136483 [K06856]
* 102136874: putative V-set and immunoglobulin domain-containing-like protein IGHV4OR15-8 [K06856]
* 102137633: putative V-set and immunoglobulin domain-containing-like protein IGHV4OR15-8 [K06856]
* 102139130: putative V-set and immunoglobulin domain-containing-like protein IGHV4OR15-8 [K06856]
* 102140263: uncharacterized LOC102140263 [K06856]
* 102141453: uncharacterized LOC102141453 [K06856]
* 107128638: immunoglobulin heavy chain [K06856]
* 107130290: uncharacterized protein LOC107130290 [K06856]
* 123574606: uncharacterized protein LOC123574606 [K06856]
* 135971582: immunoglobulin heavy chain [K06856]
* DES (102118855): desmin [K07610]
* ADCY1 (102147015): adenylate cyclase type 1 isoform X1 [K08041; EC 4.6.1.1]
* ADCY2 (102130114): adenylate cyclase type 2 [K08042; EC 4.6.1.1]
* ADCY3 (101925741): adenylate cyclase type 3 isoform X3 [K08043; EC 4.6.1.1]
* ADCY4 (102123837): adenylate cyclase type 4 isoform X1 [K08044; EC 4.6.1.1]
* ADCY5 (102135142): adenylate cyclase type 5 isoform X1 [K08045; EC 4.6.1.1]
* ADCY6 (102116122): adenylate cyclase type 6 [K08046; EC 4.6.1.1]
* ADCY7 (102125718): adenylate cyclase type 7 isoform X1 [K08047; EC 4.6.1.1]
* ADCY8 (102144854): adenylate cyclase type 8 isoform X1 [K08048; EC 4.6.1.1]
* ADCY9 (102135923): adenylate cyclase type 9 isoform X1 [K08049; EC 4.6.1.1]
* TPM3 (101925252): tropomyosin alpha-3 chain isoform X3 [K09290]
* 102143897: tropomyosin alpha-3 chain-like [K09290]
* 102146399: tropomyosin 3 [K09290]
* AGT (101926221): angiotensinogen isoform X1 [K09821]
* MYL2 (102147025): myosin regulatory light chain 2, ventricular/cardiac muscle isoform [K10351]
* DMD (102141166): dystrophin [K10366]
* TPM1 (101864882): tropomyosin alpha-1 chain isoform X15 [K10373]
* TPM2 (102141630): tropomyosin beta chain isoform X1 [K10374]
* TPM4 (101866884): tropomyosin alpha-4 chain isoform X1 [K10375]
* 102119621: tropomyosin alpha-4 chain-like [K10375]
* 102140314: LOW QUALITY PROTEIN: tropomyosin alpha-4 chain-like [K10375]
* TNNI3 (102122269): troponin I, cardiac muscle [K12044]
* TNNT2 (102135846): troponin T, cardiac muscle isoform X1 [K12045]
* ACTC1 (102135975): actin, alpha cardiac muscle 1 [K12314]
* SGCD (102139267): delta-sarcoglycan [K12563]
* SGCG (102144860): gamma-sarcoglycan [K12564]
* SGCA (102127814): alpha-sarcoglycan [K12565]
* SGCB (102121771): beta-sarcoglycan [K12566]
* TTN (102118847): titin isoform X15 [K12567; EC 2.7.11.1]
* MYBPC3 (102143947): myosin-binding protein C, cardiac-type [K12568]
* EMD (102138141): emerin [K12569]
* LMNA (102125659): lamin isoform X1 [K12641]
* MYL3 (102117313): myosin light chain 3 [K12749]
* CAV3 (102133753): caveolin-3 [K12959]
* NOS1 (102123521): nitric oxide synthase 1 isoform X2 [K13240; EC 1.14.13.39]
* TGFB1 (102129546): transforming growth factor beta-1 proprotein isoform X2 [K13375]
* TGFB2 (101925182): transforming growth factor beta-2 proprotein isoform X1 [K13376]
* TGFB3 (102119907): transforming growth factor beta-3 proprotein isoform X1 [K13377]
* MYH6 (102118251): myosin-6 [K17751]
* 102118628: myosin-7 [K17751]
* SSPN (102144893): sarcospan [K22194]
* SNTA1 (102141004): alpha-syntrophin [K24063]
* SNTB2 (101866958): beta-syntrophin [K24064]
* SNTB1 (102128500): beta-syntrophin [K24064]
* DTNA (101865818): dystrobrevin alpha [K26998]
* SGCE (101865326): epsilon-sarcoglycan [K27061]
* SGCZ (102132578): zeta-sarcoglycan [K27062]
